mTOR signaling pathway - Pelecanus crispus (Dalmatian pelican)
KEGG pathway pcri04150
Organism: Pelecanus crispus (Dalmatian pelican) (Eukaryotes > Animals > Birds > other Neoaves)
Derived from the reference map by orthology, which does not show that the pathway is active here.
Class: Environmental Information Processing > Signal transduction

## Interactions and regulation (reference wiring, genes placed by orthology)
- Key: -> activation, -| inhibition, => induced expression, =| repressed expression, --- binding, -+- dissociation, ..> indirect effect, -/- lost interaction, ... state change.
- L-Arginine -| CASTOR1
- CASTOR1 -| MIOS group (MIOS, SEH1L, WDR24, WDR59, SEC13)
- CASTOR1 --- CASTOR2
- MIOS group -| DEPDC5/NPRL2/NPRL3
- DEPDC5/NPRL2/NPRL3 -| 104027012 [RRAGA_B]
- 104027012 [RRAGA_B] --- RRAGC/RRAGD
- AMP -> PRKAA1/PRKAA2
- PRKAA1/PRKAA2 -> the complex of TSC1/TSC2 + TBC1D7 (phosphorylation)
- PRKAA1/PRKAA2 -| MTOR (phosphorylation)
- the complex of TSC1/TSC2 + TBC1D7 -| RHEB
- RHEB -> MTOR
- MTOR --- MLST8; RPTOR; TTI1
- MTOR -> CLIP1; GRB10; LPIN3/LPIN2/LPIN1; RPS6KB1 (phosphorylation)
- MTOR -| ULK1/ULK2; EIF4EBP1 (phosphorylation)
- EIF4EBP1 -| EIF4E/EIF4E2/EIF4E1B
- RPS6KB1 -> RPS6 (phosphorylation)
- the complex of STK11 + STRADA/STRADB + CAB39L/CAB39 -> PRKAA1/PRKAA2 (phosphorylation)
- SLC38A9 -> LAMTOR3/LAMTOR5
- LAMTOR3/LAMTOR5 -> the complex of 104027012 [RRAGA_B] + RRAGC/RRAGD
- the complex of 104027012 [RRAGA_B] + RRAGC/RRAGD -> MTOR
- ATP6V1A group (ATP6V1A, ATP6V1B2, ATP6V1B1, ATP6V1C1, ATP6V1C2, ATP6V1D, ATP6V1E1, ATP6V1G1, ATP6V1G3, ATP6V1H) -> LAMTOR3/LAMTOR5
- FNIP1/FNIP2 --- FLCN
- the complex of FLCN + FNIP1/FNIP2 -> the complex of 104027012 [RRAGA_B] + RRAGC/RRAGD
- SKP2 -| 104027012 [RRAGA_B] (ubiquitination)
- RNF152 -| 104027012 [RRAGA_B] (ubiquitination)
- WNT2 group (WNT2, WNT3, WNT3A, WNT4, WNT5B, WNT5A, WNT6, WNT7A, WNT7B, WNT8B, WNT8A, WNT9A, WNT9B, WNT10A, WNT11, WNT16, 104034610 [WNT4]) -> the complex of FZD7 group (FZD7, FZD2, FZD3, FZD4, FZD6, FZD9, FZD10) + LRP6
- the complex of FZD7 group + LRP6 -> DVL1/DVL3
- FZD7 group --- LRP6
- TNFRSF1A -> IKBKB
- IKBKB -| the complex of TSC1/TSC2 + TBC1D7 (phosphorylation)
- DEPTOR/104031177 [DEPTOR] -| MTOR
- AKT1/AKT3 -> CHUK
- AKT1/AKT3 -| the complex of TSC1/TSC2 + TBC1D7 (phosphorylation)
- CHUK -> MTOR (phosphorylation)
- MTOR --- RICTOR
- MTOR -> RHOA; PRKCA; SGK1 (phosphorylation)
- RICTOR --- MAPKAP1/104037040 [MAPKAP1]; PRR5/PRR5L
- PTEN -| Phosphatidylinositol-3,4,5-trisphosphate (phosphorylation)
- IGF1/INS -> IGF1R/INSR
- IGF1R/INSR -> GRB2
- GRB2 -> SOS2
- SOS2 -> HRAS/KRAS/NRAS
- HRAS/KRAS/NRAS -> BRAF/RAF1
- BRAF/RAF1 -> MAP2K1/MAP2K2 (phosphorylation)
- MAP2K1/MAP2K2 -> MAPK1 (phosphorylation)
- MAPK1 -> RPS6KA3 group (RPS6KA3, RPS6KA1, 104025560 [RPS6KA], 104035877 [RPS6KA]) (phosphorylation)
- MAPK1 -| the complex of TSC1/TSC2 + TBC1D7 (phosphorylation)
- RPS6KA3 group -| the complex of TSC1/TSC2 + TBC1D7 (phosphorylation)
- GRB10 -| IGF1R/INSR
- PIK3CB group (PIK3CB, PIK3CA, PIK3CD, PIK3R3, PIK3R1) -> Phosphatidylinositol-3,4,5-trisphosphate
- PIK3CB group -> MTOR (phosphorylation)

## Genes
- SLC7A5 (104034024): LOW QUALITY PROTEIN: large neutral amino acids transporter small subunit 1 [K13780]
- SLC38A9 (104030043): LOW QUALITY PROTEIN: putative sodium-coupled neutral amino acid transporter 9 [K14995]
- ATP6V1A (104035337): V-type proton ATPase catalytic subunit A [K02145; EC 7.1.2.2]
- ATP6V1B2 (104024849): V-type proton ATPase subunit B, brain isoform [K02147]
- ATP6V1B1 (104030015): V-type proton ATPase subunit B, kidney isoform-like [K02147]
- ATP6V1C1 (104025627): V-type proton ATPase subunit C 1 [K02148]
- ATP6V1C2 (104037634): LOW QUALITY PROTEIN: V-type proton ATPase subunit C 2 [K02148]
- ATP6V1D (104029789): V-type proton ATPase subunit D [K02149]
- ATP6V1E1 (104027615): V-type proton ATPase subunit E 1 [K02150]
- ATP6V1G1 (104026814): V-type proton ATPase subunit G 1-like [K02152]
- ATP6V1G3 (104027052): V-type proton ATPase subunit G 3 [K02152]
- ATP6V1H (104029344): V-type proton ATPase subunit H [K02144]
- LAMTOR3 (104026005): ragulator complex protein LAMTOR3 [K04370]
- LAMTOR5 (104035057): LOW QUALITY PROTEIN: ragulator complex protein LAMTOR5 [K16344]
- FLCN (104035728): folliculin [K09594]
- FNIP1 (104023933): folliculin-interacting protein 1 [K20400]
- FNIP2 (104027170): folliculin-interacting protein 2 [K20401]
- 104027012: ras-related GTP-binding protein A [K16185]
- RRAGC (104025930): ras-related GTP-binding protein C [K16186]
- RRAGD (104028915): ras-related GTP-binding protein D [K16186]
- CASTOR1 (104034063): LOW QUALITY PROTEIN: GATS-like protein 3 [K23080]
- CASTOR2 (104036772): GATS-like protein 2 [K23081]
- MIOS (104026821): LOW QUALITY PROTEIN: WD repeat-containing protein mio-like [K20407]
- SEH1L (104033771): nucleoporin SEH1 [K14299]
- WDR24 (104026423): WD repeat-containing protein 24 [K20408]
- WDR59 (104038093): WD repeat-containing protein 59 [K20409]
- SEC13 (104025651): protein SEC13 homolog [K14004]
- DEPDC5 (104030946): DEP domain-containing protein 5 [K20404]
- NPRL2 (104024585): nitrogen permease regulator 2-like protein [K20405]
- NPRL3 (104031005): nitrogen permease regulator 3-like protein isoform X1 [K20406]
- SKP2 (104030830): S-phase kinase-associated protein 2 [K03875]
- RNF152 (104032259): E3 ubiquitin-protein ligase RNF152 [K15705; EC 2.3.2.27]
- RPTOR (104027307): regulatory-associated protein of mTOR [K07204]
- MTOR (104034442): serine/threonine-protein kinase mTOR [K07203; EC 2.7.11.1]
- 104031177: DEP domain-containing mTOR-interacting protein-like [K20402]
- DEPTOR (104034402): DEP domain-containing mTOR-interacting protein [K20402]
- MLST8 (104024311): target of rapamycin complex subunit LST8 [K08266]
- TTI1 (104031920): TELO2-interacting protein 1 homolog [K20403]
- CLIP1 (104032176): forkhead-associated domain-containing protein 1 [K10421]
- GRB10 (104037457): growth factor receptor-bound protein 10 [K20064]
- LPIN3 (104024851): phosphatidate phosphatase LPIN3-like [K15728; EC 3.1.3.4]
- LPIN2 (104024867): phosphatidate phosphatase LPIN2 isoform X1 [K15728; EC 3.1.3.4]
- LPIN1 (104029787): phosphatidate phosphatase LPIN1-like [K15728; EC 3.1.3.4]
- ULK1 (104033551): LOW QUALITY PROTEIN: serine/threonine-protein kinase ULK1 [K21357; EC 2.7.11.1]
- ULK2 (104034384): serine/threonine-protein kinase ULK2 [K08269; EC 2.7.11.1]
- EIF4EBP1 (104024532): eukaryotic translation initiation factor 4E-binding protein 1 [K07205]
- EIF4E (104025718): eukaryotic translation initiation factor 4E [K03259]
- EIF4E2 (104028516): eukaryotic translation initiation factor 4E type 2 [K03259]
- EIF4E1B (104036345): eukaryotic translation initiation factor 4E type 1B [K03259]
- RPS6KB1 (104024702): ribosomal protein S6 kinase beta-1 isoform X1 [K04688; EC 2.7.11.1]
- RPS6 (104026212): 40S ribosomal protein S6 [K02991]
- STRADA (104027165): STE20-related kinase adapter protein alpha isoform X1 [K08271]
- STRADB (104025407): STE20-related kinase adapter protein beta [K17532]
- STK11 (104032412): serine/threonine-protein kinase STK11 [K07298; EC 2.7.11.1]
- CAB39L (104025463): calcium-binding protein 39-like [K08272]
- CAB39 (104030138): calcium-binding protein 39 [K08272]
- PRKAA1 (104024775): 5'-AMP-activated protein kinase catalytic subunit alpha-1 [K07198; EC 2.7.11.31]
- PRKAA2 (104032262): 5'-AMP-activated protein kinase catalytic subunit alpha-2 [K07198; EC 2.7.11.31]
- TSC1 (104024385): hamartin isoform X1 [K07206]
- TSC2 (104027225): LOW QUALITY PROTEIN: tuberin [K07207]
- TBC1D7 (104033309): TBC1 domain family member 7 isoform X1 [K20396]
- RHEB (104039103): GTP-binding protein Rheb [K07208]
- WNT2 (104030503): protein Wnt-2 [K00182]
- WNT3 (104030325): proto-oncogene Wnt-3 [K00312]
- WNT3A (104032471): protein Wnt-3a [K00312]
- WNT4 (104027475): protein Wnt-4 [K00408]
- 104034610: protein Wnt-4-like [K00408]
- WNT5B (104032727): protein Wnt-5b [K00444]
- WNT5A (104035578): protein Wnt-5a [K00444]
- WNT6 (104039066): LOW QUALITY PROTEIN: protein Wnt-6 [K00445]
- WNT7A (104030777): protein Wnt-7a [K00572]
- WNT7B (104033135): protein Wnt-7b [K00572]
- WNT8B (104036886): LOW QUALITY PROTEIN: protein Wnt-8b [K00714]
- WNT8A (104038364): protein Wnt-8a [K00714]
- WNT9A (104033916): protein Wnt-9a [K01064]
- WNT9B (104034173): protein Wnt-9b [K01064]
- WNT10A (104031538): protein Wnt-10a-like [K01357]
- WNT11 (104027366): protein Wnt-11 [K01384]
- WNT11 (104029001): protein Wnt-11 [K01384]
- WNT16 (104029005): protein Wnt-16 [K01558]
- FZD7 (104031952): frizzled-7 [K02432]
- FZD2 (104025768): frizzled-2 [K02235]
- FZD3 (104031321): frizzled-3 [K02329]
- FZD4 (104036905): frizzled-4 [K02354]
- FZD6 (104036365): frizzled-6 [K02376]
- FZD9 (104028400): frizzled-9 [K02842]
- FZD10 (104031235): frizzled-10 [K02842]
- LRP6 (104032818): low-density lipoprotein receptor-related protein 6 isoform X1 [K03068]
- DVL1 (104034082): segment polarity protein dishevelled homolog DVL-1 [K02353]
- DVL3 (104036367): segment polarity protein dishevelled homolog DVL-3 [K02353]
- TNFRSF1A (104024674): tumor necrosis factor receptor superfamily member 1A-like [K03158]
- IKBKB (104024544): inhibitor of nuclear factor kappa-B kinase subunit beta [K07209; EC 2.7.11.10]
- INS (104029162): insulin [K04526]
- IGF1 (104034140): insulin-like growth factor I [K05459]
- INSR (104033691): insulin receptor [K04527; EC 2.7.10.1]
- IGF1R (104034958): insulin-like growth factor 1 receptor [K05087; EC 2.7.10.1]
- GRB2 (104034340): growth factor receptor-bound protein 2 [K04364]
- SOS2 (104028234): son of sevenless homolog 2 [K03099]
- HRAS (104033574): GTPase HRas [K02833]
- KRAS (104038803): GTPase KRas isoform X1 [K07827]
- NRAS (104025881): GTPase NRas [K07828]
- BRAF (104024649): serine/threonine-protein kinase B-raf [K04365; EC 2.7.11.1]
- RAF1 (104038505): RAF proto-oncogene serine/threonine-protein kinase [K04366; EC 2.7.11.1]
- MAP2K1 (104025495): dual specificity mitogen-activated protein kinase kinase 1 [K04368; EC 2.7.12.2]
- MAP2K2 (104024608): dual specificity mitogen-activated protein kinase kinase 2 [K04369; EC 2.7.12.2]
- MAPK1 (104038181): mitogen-activated protein kinase 1 [K04371; EC 2.7.11.24]
- 104025560: ribosomal protein S6 kinase alpha-6-like [K04373; EC 2.7.11.1]
- 104035877: ribosomal protein S6 kinase alpha-2 [K04373; EC 2.7.11.1]
- RPS6KA3 (104037263): ribosomal protein S6 kinase alpha-3 isoform X1 [K04373; EC 2.7.11.1]
- RPS6KA1 (104039223): ribosomal protein S6 kinase 2 alpha [K04373; EC 2.7.11.1]
- PIK3R3 (104027580): LOW QUALITY PROTEIN: phosphatidylinositol 3-kinase regulatory subunit gamma [K02649]
- PIK3R1 (104038243): phosphatidylinositol 3-kinase regulatory subunit alpha isoform X1 [K02649]
- PIK3CB (104032071): phosphatidylinositol 4,5-bisphosphate 3-kinase catalytic subunit beta isoform [K00922; EC 2.7.1.153]
- PIK3CA (104032835): phosphatidylinositol 4,5-bisphosphate 3-kinase catalytic subunit alpha isoform [K00922; EC 2.7.1.153]
- PIK3CD (104033091): phosphatidylinositol 4,5-bisphosphate 3-kinase catalytic subunit delta isoform [K00922; EC 2.7.1.153]
- PTEN (104038112): phosphatidylinositol 3,4,5-trisphosphate 3-phosphatase and dual-specificity protein phosphatase PTEN [K01110; EC 3.1.3.16, 3.1.3.48, 3.1.3.67]
- AKT1 (104030418): RAC-alpha serine/threonine-protein kinase [K04456; EC 2.7.11.1]
- AKT3 (104032465): RAC-gamma serine/threonine-protein kinase isoform X1 [K04456; EC 2.7.11.1]
- CHUK (104039002): inhibitor of nuclear factor kappa-B kinase subunit alpha [K04467; EC 2.7.11.10]
- MAPKAP1 (104030581): target of rapamycin complex 2 subunit MAPKAP1 [K20410]
- 104037040: target of rapamycin complex 2 subunit MAPKAP1-like [K20410]
- RICTOR (104029775): rapamycin-insensitive companion of mTOR [K08267]
- PRR5 (104029461): proline-rich protein 5 [K20411]
- PRR5L (104029593): proline-rich protein 5-like isoform X1 [K20411]
- RHOA (104026505): transforming protein RhoA [K04513]
- PRKCA (104033866): protein kinase C alpha type [K02677; EC 2.7.11.13]
- SGK1 (104025225): serine/threonine-protein kinase Sgk1 isoform X1 [K13302; EC 2.7.11.1]
